UDP-alpha-D-xylose biosynthesis in Nereida ignava

Class: Nucleotide-sugar biosynthesis. Proteins placed by automatic annotation (unreviewed entries).

Other members. Genes: NIG5292_01572 (A0A0U1NLD5)
